Carotenoid biosynthesis in Nocardia exalbida NBRC 100660
Subsystem of 1206729.4 (emmamglass/ProbioticsAndWomensHealth), a genome-scale metabolic model of Nocardia exalbida NBRC 100660. It holds 7 reactions and 6 genes.
The model file names no subsystems; reactions are grouped by the subsystem or pathway that their identifiers have in BiGG, VMH, KEGG or MetaCyc, so a group may be only a fragment of its pathway.
The model names genes by KEGG entries, such as noz:DMB37_06625. These are probably homologs, not this organism's own genes.

1. RXN1F-148, EC 5.5.1.-, 5.5.1.19
   delta-Carotene => alpha-Carotene  (cytosol)
   Genes: noz:DMB37_06625 or noz:DMB37_25065

2. Lycopene Beta-Cyclase, EC 5.5.1.19
   Lycopene => gamma-Carotene  (cytosol)
   Genes: noz:DMB37_06625 or noz:DMB37_25065 or plat:C6W10_26345

3. RXN-8038, EC 5.5.1.-, 5.5.1.19
   Neurosporene => beta-Zeacarotene  (cytosol)
   Genes: noz:DMB37_06625 or noz:DMB37_25065

4. Carotenoid Beta-End Group Lyase (Decyclizing), EC 5.5.1.19
   beta-Zeacarotene => 7,8-Dihydro-beta-carotene  (cytosol)
   Genes: noz:DMB37_06625 or noz:DMB37_25065

5. Prephytoene-Diphosphate Synthase, EC 2.5.1.32, 2.5.1.99
   2 Geranylgeranyl diphosphate => PPi + H+ + Prephytoene diphosphate  (cytosol)
   Genes: noz:DMB37_32115 or noo:FE634_21990 or noz:DMB37_36260

6. Prephytoene-Diphosphate Synthase, EC 2.5.1.32
   Prephytoene diphosphate <=> 15-cis-Phytoene + PPi + H+  (cytosol)
   Genes: noz:DMB37_32115 or noo:FE634_21990 or noz:DMB37_36260

7. PSase, EC 2.5.1.32
   Prephytoene diphosphate <=> Phytoene + PPi + H+  (cytosol)
   Genes: noz:DMB37_32115 or noo:FE634_21990 or noz:DMB37_36260

Genes: noz:DMB37_06625, noz:DMB37_25065, plat:C6W10_26345, noz:DMB37_32115, noo:FE634_21990, noz:DMB37_36260